Tyrosine metabolism - Campylobacter upsaliensis
KEGG pathway cux00350
Organism: Campylobacter upsaliensis (Prokaryotes > Bacteria > Campylobacterota > Campylobacter)
Derived from the reference map by orthology, which does not show that the pathway is active here.
Class: Metabolism > Amino acid metabolism

Reactions:
* L-Tyrosine <=> 3-(4-Hydroxyphenyl)pyruvate. L-Tyrosine + 2-Oxoglutarate <=> 3-(4-Hydroxyphenyl)pyruvate + L-Glutamate (R00734, EC 2.6.1.1, 2.6.1.9). Catalysed by aspartate aminotransferase: aspB (CUP3940_0642); histidinol-phosphate aminotransferase: hisC (CUP3940_1099).
